# Lipid metabolism > glycerolipid biosynthesis > diacylglycerol

Organism: Triticum turgidum
Source: MapMan bin assignment (PLAZA 5.0)

Lipid metabolism > glycerolipid biosynthesis > diacylglycerol > phosphatidate phosphatase (LPP-alpha) (15):
TRITD3Av1G173740, TRITD4Av1G243030, TRITD3Bv1G154520, TRITD5Bv1G110610, TRITD3Av1G162920, TRITD3Av1G012900, TRITD5Bv1G247150, TRITD7Av1G176070, TRITD7Bv1G137570, TRITD1Bv1G203160, TRITD3Bv1G141230, TRITD5Av1G131390, TRITD1Av1G218140, TRITD3Bv1G015540, TRITD2Av1G266330

Lipid metabolism > glycerolipid biosynthesis > diacylglycerol > phosphatidate phosphatase (LPP-beta) (2):
TRITD6Av1G157660, TRITD6Bv1G144240

Lipid metabolism > glycerolipid biosynthesis > diacylglycerol > phosphatidate phosphatase (LPP-gamma) (3):
TRITD4Av1G050940, TRITD2Av1G237730, TRITD4Bv1G125610

Lipid metabolism > glycerolipid biosynthesis > diacylglycerol > phosphatidate phosphatase (LPP-epsilon) (3):
TRITD6Av1G171830, TRITD6Av1G171960, TRITD6Bv1G159330

Identifier: 5.2.2
Parent bin: Lipid metabolism > glycerolipid biosynthesis
Child terms with annotated genes: Lipid metabolism > glycerolipid biosynthesis > diacylglycerol > phosphatidate phosphatase (LPP-alpha) (15); Lipid metabolism > glycerolipid biosynthesis > diacylglycerol > phosphatidate phosphatase (LPP-beta) (2); Lipid metabolism > glycerolipid biosynthesis > diacylglycerol > phosphatidate phosphatase (LPP-gamma) (3); Lipid metabolism > glycerolipid biosynthesis > diacylglycerol > phosphatidate phosphatase (LPP-epsilon) (3)
